Cholesterol metabolism in Lactobacillus ruminis ERR2221355
Subsystem of AGORA2 Lactobacillus ruminis ERR2221355, a genome-scale metabolic model of Lactobacillus ruminis ERR2221355, version 2.01. It holds 3 reactions and 2 genes.
Reactions are grouped by the subsystem they have in other AGORA2 strains.

- Dimethylallyl diphosphate + Isopentenyl diphosphate => Geranyl diphosphate + Diphosphate in the cytoplasm. Dimethylallyltranstransferase (EC 2.5.1.1), encoded by ERR2221355.contigs.RAST.CDS.1876 and unknown genes. Rhea 22411; KEGG R01658; MetaNetX MNXR97512.
- Geranyl diphosphate + Isopentenyl diphosphate => Farnesyl diphosphate + Diphosphate in the cytoplasm. Geranyltranstransferase (EC 2.5.1.10), encoded by unknown gene and ERR2221355.contigs.RAST.CDS.1876 and unknown genes. Rhea 19364; KEGG R02003; MetaNetX MNXR99634.
- Farnesyl diphosphate + Isopentenyl diphosphate => Diphosphate + trans,trans,cis-Geranylgeranyl diphosphate in the cytoplasm. Farnesyltranstransferase (Trans, Trans, Cis-Geranylgeranyl Diphosphate-Generating) (EC 2.5.1.-), encoded by ERR2221355.contigs.RAST.CDS.1852. MetaNetX MNXR99666.